Organism: Roseivivax halotolerans. Proteins placed by automatic annotation (unreviewed entries).

Sub-pathway: glycine from L-serine
Step 1 of 1: glycine hydroxymethyltransferase (EC 2.1.2.1). Genes: glyA (SAMN05421853_102367, A0A1I5WIZ2)
  (6R)-5,10-methylene-5,6,7,8-tetrahydrofolate + glycine + H2O = (6S)-5,6,7,8-tetrahydrofolate + L-serine [RHEA:15481]

Pathway: glycine biosynthesis (amino-acid biosynthesis) in Roseivivax halotolerans.
